A KEGG organism pathway
Organism: Phocoena phocoena (harbor porpoise) (Eukaryotes > Animals > Mammals > Artiodactyla)
Genes are placed on KEGG's reference pathway by orthology. The organism may not use every step.
Only part of this genome's gene assignments is listed here.

[Interactions and regulation (reference wiring, genes placed by orthology)]
  KLRD1 activates PTPN6 and PTPN11/136133412 [PTPN11].
  PTPN11/136133412 [PTPN11] inhibits VAV1/VAV2/VAV3 and LAT/LAT2 by dephosphorylation.
  VAV1/VAV2/VAV3 activates RAC1/RAC2/RAC3.
  RAC1/RAC2/RAC3 activates PAK1.
  PAK1 activates MAP2K1/MAP2K2 by phosphorylation.
  MAP2K1/MAP2K2 activates MAPK1/MAPK3 by phosphorylation.
  MAPK1/MAPK3 acts indirectly on TNF, CSF2 and IFNG.
  IFNG activates IFNGR1/IFNGR2 and IFNAR1 group (IFNAR1, IFNAR2, IFNGR1, IFNGR2).
  IFNGR1/IFNGR2 acts indirectly on FAS.
  IFNAR1 group acts indirectly on TNFSF10.
  TNFSF10 activates 136124993 [TNFRSF10A_B]/136124994 [TNFRSF10A_B].
  LAT/LAT2 activates GRB2.
  GRB2 activates SOS2/SOS1.
  SOS2/SOS1 activates HRAS/KRAS/NRAS.
  HRAS/KRAS/NRAS activates BRAF/RAF1/ARAF.
  BRAF/RAF1/ARAF activates MAP2K1/MAP2K2 by phosphorylation.
  PTPN6 inhibits VAV1/VAV2/VAV3 and LAT/LAT2 by dephosphorylation.
  ICAM1/ICAM2 activates the complex of ITGAL + ITGB2.
  ICAM1/ICAM2 activates the complex of ITGB2 + ITGAL.
  The complex of ITGB2 + ITGAL activates PTK2B and VAV1/VAV2/VAV3.
  PTK2B activates RAC1/RAC2/RAC3.
  LCK activates TYROBP by phosphorylation.
  TYROBP activates ZAP70 and SYK.
  TYROBP binds KLRD1.
  SYK activates PIK3CB group (PIK3CB, PIK3CA, PIK3CD, PIK3R1, PIK3R2, PIK3R3) and SHC1 group (SHC1, SHC2, SHC3, SHC4).
  SYK activates LAT/LAT2 and LAT by phosphorylation.
  SHC1 group activates GRB2.
  PIK3CB group activates RAC1/RAC2/RAC3.
  LAT activates GRB2 and PLCG1/PLCG2.
  ZAP70 activates PIK3CB group and SHC1 group.
  ZAP70 activates LAT/LAT2 and LAT by phosphorylation.
  SH3BP2 binds VAV1/VAV2/VAV3 and PLCG1/PLCG2.
  PLCG1/PLCG2 activates VAV1/VAV2/VAV3.
  136143288 [IGH] activates 136124272 [FCGR3].
  FYN activates TYROBP, FCER1G and CD247 by phosphorylation.
  CD247 activates ZAP70 and SYK.
  CD247 binds NCR1, 136124272 [FCGR3] and NCR3.
  FCER1G activates ZAP70 and SYK.
  FCER1G binds NCR1, 136124272 [FCGR3] and NCR3.
  CD48 activates CD244.
  CD244 activates SH2D1B, SH2D1A and LAT.
  SH2D1A activates FYN.
  FYN activates CD244 by phosphorylation.
  HCST activates PLCG1/PLCG2, PIK3CB group and GRB2.
  PPP3CA group (PPP3CA, PPP3CC, PPP3CB, PPP3R2, PPP3R1) activates NFATC2/NFATC1 by dephosphorylation.
  NFATC2/NFATC1 acts indirectly on TNF and CSF2.
  IFNG group (IFNG, IFNB1, 136124273 [IFNA], 136124347 [IFNA], 136124384 [IFNA], 136124412 [IFNA], 136124413 [IFNA], 136124416 [IFNA], 136124417 [IFNA], 136124419 [IFNA], 136124433 [IFNA], 136124489 [IFNA], 136124965 [IFNA]) activates IFNAR1 group.
  FASLG activates FAS.
  136118056 [GZMB] activates CASP3.

[Genes]
  PIK3CB (136121894): phosphatidylinositol-4,5-bisphosphate 3-kinase catalytic subunit alpha/beta/delta [K00922; EC 2.7.1.153]
  PIK3CA (136122218): phosphatidylinositol-4,5-bisphosphate 3-kinase catalytic subunit alpha/beta/delta [K00922; EC 2.7.1.153]
  PIK3CD (136137001): phosphatidylinositol-4,5-bisphosphate 3-kinase catalytic subunit alpha/beta/delta [K00922; EC 2.7.1.153]
  PLCG1 (136135729): phosphatidylinositol phospholipase C, gamma-1 [K01116; EC 3.1.4.11]
  136118056: granzyme B [K01353; EC 3.4.21.79]
  CASP3 (136141701): caspase 3 [K02187; EC 3.4.22.56]
  PIK3R1 (136120986): phosphoinositide-3-kinase regulatory subunit alpha/beta/delta [K02649]
  PIK3R2 (136121133): phosphoinositide-3-kinase regulatory subunit alpha/beta/delta [K02649]
  PIK3R3 (136139988): phosphoinositide-3-kinase regulatory subunit alpha/beta/delta [K02649]
  PRKCA (136138678): classical protein kinase C alpha type [K02677; EC 2.7.11.13]
  HRAS (136127647): GTPase HRas [K02833]
  SOS2 (136118126): son of sevenless [K03099]
  SOS1 (136133713): son of sevenless [K03099]
  TNF (136130037): (RefSeq) tumor necrosis factor [K03156]
  PPP3CA (136123619): serine/threonine-protein phosphatase 2B catalytic subunit [K04348; EC 3.1.3.16]
  PPP3CC (136124059): serine/threonine-protein phosphatase 2B catalytic subunit [K04348; EC 3.1.3.16]
  PPP3CB (136136626): serine/threonine-protein phosphatase 2B catalytic subunit [K04348; EC 3.1.3.16]
  GRB2 (136138086): growth factor receptor-bound protein 2 [K04364]
  BRAF (136128398): B-Raf proto-oncogene serine/threonine-protein kinase [K04365; EC 2.7.11.1]
  RAF1 (136129277): RAF proto-oncogene serine/threonine-protein kinase [K04366; EC 2.7.11.1]
  MAP2K1 (136118026): mitogen-activated protein kinase kinase 1 [K04368; EC 2.7.12.2]
  MAP2K2 (136120576): mitogen-activated protein kinase kinase 2 [K04369; EC 2.7.12.2]
  MAPK1 (136133325): mitogen-activated protein kinase 1/3 [K04371; EC 2.7.11.24]
  MAPK3 (136134400): mitogen-activated protein kinase 1/3 [K04371; EC 2.7.11.24]
  FASLG (136130390): (RefSeq) tumor necrosis factor ligand superfamily member 6 isoform X1 [K04389]
  FAS (136136010): (RefSeq) tumor necrosis factor receptor superfamily member 6 [K04390]
  RAC1 (136135112): Ras-related C3 botulinum toxin substrate 1 [K04392]
  PAK1 (136127353): p21-activated kinase 1 [K04409; EC 2.7.11.1]
  NFATC1 (136133300): nuclear factor of activated T-cells, cytoplasmic 1 [K04446]
  IFNG (136130509): (RefSeq) interferon gamma [K04687]
  TNFSF10 (136122753): (RefSeq) tumor necrosis factor ligand superfamily member 10 isoform X1 [K04721]
  136124993: tumor necrosis factor receptor superfamily member 10A-like [K04722]
  136124994: tumor necrosis factor receptor superfamily member 10B-like [K04722]
  IFNAR1 (136122155): (RefSeq) interferon alpha/beta receptor 1 isoform X1 [K05130]
  IFNAR2 (136122351): (RefSeq) interferon alpha/beta receptor 2 [K05131]
  IFNGR1 (136132018): (RefSeq) interferon gamma receptor 1 [K05132]
  IFNGR2 (136122599): (RefSeq) interferon gamma receptor 2 [K05133]
  136124273: interferon alpha-1-like [K05414]
  136124347: interferon alpha-1-like [K05414]
  136124384: interferon alpha-5-like [K05414]
  136124412: interferon alpha-1-like [K05414]
  136124413: interferon alpha-1-like [K05414]
  136124416: interferon alpha-1-like [K05414]
  136124417: interferon alpha-1-like [K05414]
  136124419: interferon alpha-1-like [K05414]
  136124433: interferon alpha-1-like [K05414]
  136124489: interferon alpha-1-like [K05414]
  136124965: interferon alpha-1-like [K05414]
  IFNB1 (136124478): (RefSeq) interferon beta [K05415]
  CSF2 (136120053): (RefSeq) granulocyte-macrophage colony-stimulating factor [K05427]
  PTPN6 (136131557): tyrosine-protein phosphatase non-receptor type 6 [K05697; EC 3.1.3.48]
  FYN (136131945): tyrosine-protein kinase Fyn [K05703; EC 2.7.10.2]
  ITGAL (136134730): integrin alpha L [K05718]
  VAV1 (136121020): guanine nucleotide exchange factor VAV [K05730]
  VAV2 (136124967): guanine nucleotide exchange factor VAV [K05730]
  VAV3 (136133627): guanine nucleotide exchange factor VAV [K05730]
  SYK (136124155): spleen tyrosine kinase [K05855; EC 2.7.10.2]
  LCK (136122796): lymphocyte cell-specific protein tyrosine kinase [K05856; EC 2.7.10.2]
  PLCG2 (136140438): phosphatidylinositol phospholipase C, gamma-2 [K05859; EC 3.1.4.11]
  PTK2B (136124970): focal adhesion kinase 2 [K05871; EC 2.7.10.2]
  PPP3R2 (136124698): serine/threonine-protein phosphatase 2B regulatory subunit [K06268]
  PPP3R1 (136133443): serine/threonine-protein phosphatase 2B regulatory subunit [K06268]
  SHC1 (136138630): SHC-transforming protein 1 [K06279]
  CD247 (136142468): CD3Z antigen, zeta polypeptide [K06453]
  136124272: low affinity immunoglobulin gamma Fc receptor III [K06463]
  ITGB2 (136122158): integrin beta 2 [K06464]
  CD48 (136136286): CD48 antigen [K06479]
  ICAM1 (136120621): intercellular adhesion molecule 1 [K06490]
  KLRD1 (136131458): killer cell lectin-like receptor subfamily D member 1 [K06516]
  ICAM2 (136138901): intercellular adhesion molecule 2 [K06523]
  CD244 (136140986): natural killer cell receptor 2B4 [K06582]
  NCR1 (136140786): natural cytotoxicity triggering receptor 1 [K06741]
  NCR3 (136129944): natural cytotoxicity triggering receptor 3 [K06743]
  136143288: immunoglobulin heavy chain [K06856]
  PTPN11 (136132637): tyrosine-protein phosphatase non-receptor type 11 [K07293; EC 3.1.3.48]
  136133412: tyrosine-protein phosphatase non-receptor type 11 [K07293; EC 3.1.3.48]
  ZAP70 (136134146): tyrosine-protein kinase ZAP-70 [K07360; EC 2.7.10.2]
  LAT (136135286): linker for activation of T cells family member 1 [K07362]
  PRF1 (136136382): perforin 1 [K07818]
  KRAS (136130334): GTPase KRas [K07827]
  NRAS (136125894): GTPase NRas [K07828]
  RAC2 (136130879): Ras-related C3 botulinum toxin substrate 2 [K07860]
  RAC3 (136138781): Ras-related C3 botulinum toxin substrate 3 [K07861]
  FCER1G (136120832): high affinity immunoglobulin epsilon receptor subunit gamma [K07983]
  SH3BP2 (136123426): SH3-domain binding protein 2 [K07984]
  136129658: MHC class I-related protein [K07985]
  136131822: retinoic acid early transcript 1 [K07987]
  HCST (136141279): hematopoietic cell signal transducer [K07988]
  SH2D1B (136136158): SH2 domain-containing protein 1B [K07989]
  SH2D1A (136142433): SH2 domain-containing protein 1A [K07990]
  TYROBP (136141269): TYRO protein tyrosine kinase binding protein [K07992]
  ARAF (136142657): A-Raf proto-oncogene serine/threonine-protein kinase [K08845; EC 2.7.11.1]
  NFATC2 (136135435): nuclear factor of activated T-cells, cytoplasmic 2 [K17332]
  SHC2 (136120644): SHC-transforming protein 2 [K17447]
  SHC3 (136124410): SHC-transforming protein 3 [K17448]
  SHC4 (136118142): SHC-transforming protein 4 [K17449]
  PRKCB (136134693): classical protein kinase C beta type [K19662; EC 2.7.11.13]
  PRKCG (136141461): classical protein kinase C gamma type [K19663; EC 2.7.11.13]
  LAT2 (136135586): linker for activation of T-cells family member 2 [K26356]

The pathway described above: Natural killer cell mediated cytotoxicity - Phocoena phocoena (harbor porpoise)
KEGG pathway pphc04650
Class: Organismal Systems > Immune system

Natural killer (NK) cells are lymphocytes of the innate immune system that are involved in early defenses against both allogeneic (nonself) cells and autologous cells undergoing various forms of stress, such as infection with viruses, bacteria, or parasites or malignant transformation. Although NK cells do not express classical antigen receptors of the immunoglobulin gene family, such as the antibodies produced by B cells or the T cell receptor expressed by T cells, they are equipped with various receptors whose engagement allows them to discriminate between target and nontarget cells. Activating receptors bind ligands on the target cell surface and trigger NK cell activation and target cell lysis. However Inhibitory receptors recognize MHC class I molecules (HLA) and inhibit killing by NK cells by overruling the actions of the activating receptors. This inhibitory signal is lost when the target cells do not express MHC class I and perhaps also in cells infected with virus, which might inhibit MHC class I exprssion or alter its conformation. The mechanism of NK cell killing is the same as that used by the cytotoxic T cells generated in an adaptive immune response; cytotoxic granules are released onto the surface of the bound target cell, and the effector proteins they contain penetrate the cell membrane and induce programmed cell death.
